Malonyl-CoA biosynthesis in Salmo salar

Class: Lipid metabolism. Proteins placed by automatic annotation (unreviewed entries).

Other members. Genes: acaca (A0A1S3LRJ6), LOC106580110 (A0A1S3NLG4), LOC106585658 (A0A1S3PIZ7), LOC106603271 (A0A1S3RK51)
